Protein homeostasis > ubiquitin-proteasome system > ubiquitin-fold protein conjugation > Cullin-based ubiquitylation complexes > CUL4-DDB1 E3 ubiquitin ligase complexes > COP10-DET1 module > regulator component DET1
Oryza sativa ssp. japonica, MapMan bin assignment (PLAZA 5.0)

Identifier: 19.2.2.8.3.3.2
Parent bin: Protein homeostasis > ubiquitin-proteasome system > ubiquitin-fold protein conjugation > Cullin-based ubiquitylation complexes > CUL4-DDB1 E3 ubiquitin ligase complexes > COP10-DET1 module

Genes assigned to this bin (1):
- LOC4326296 (light-mediated development protein DET1)
